Ribosome - Luteimicrobium xylanilyticum
KEGG pathway lxl03010
Organism: Luteimicrobium xylanilyticum (Prokaryotes > Bacteria > Actinomycetota > Luteimicrobium)
Projected from a reference pathway through KEGG orthologs, so not all of it need apply to this organism.
Class: Genetic Information Processing > Translation

Genes:
- KDY119_01718: 30S ribosomal protein S1 [K02945]
- KDY119_01404: 30S ribosomal protein S2 [K02967]
- KDY119_00822: 30S ribosomal protein S3, chloroplastic [K02982]
- KDY119_01880: 30S ribosomal protein S4 [K02986]
- KDY119_00833: 30S ribosomal protein [K02988]
- KDY119_00028: 30S ribosomal protein S6 [K02990]
- KDY119_00812: 30S ribosomal protein S7 [K02992]
- KDY119_00830: 30S ribosomal protein S8 [K02994]
- KDY119_00851: 37S ribosomal protein S9, mitochondrial [K02996]
- KDY119_00815: 30S ribosomal protein S10 [K02946]
- KDY119_00842: 30S ribosomal protein S11 [K02948]
- KDY119_00811: 30S ribosomal protein S12, chloroplastic [K02950]
- KDY119_00841: 30S ribosomal protein S13, chloroplastic [K02952]
- KDY119_00829: 30S ribosomal protein S14 type Z [K02954]
- KDY119_03405: 30S ribosomal protein S14 [K02954]
- KDY119_01434: 30S ribosomal protein S15, organellar chromatophore [K02956]
- KDY119_01371: 30S ribosomal protein S16 [K02959]
- KDY119_00825: 30S ribosomal protein S17 [K02961]
- KDY119_00030: 30S ribosomal protein S18 [K02963]
- KDY119_00820: 30S ribosomal protein S19, chloroplastic [K02965]
- KDY119_02224: 30S ribosomal protein S20 [K02968]
- KDY119_00800: 50S ribosomal protein L1 [K02863]
- KDY119_00819: 50S ribosomal protein L2 [K02886]
- KDY119_00816: 50S ribosomal protein L3 [K02906]
- KDY119_00817: 50S ribosomal protein L4 [K02926]
- KDY119_00828: 50S ribosomal protein L5 [K02931]
- KDY119_00831: 50S ribosomal protein L6, chloroplastic [K02933]
- KDY119_00808: 50S ribosomal protein L7/L12 [K02935]
- KDY119_00031: 50S ribosomal protein L9 [K02939]
- KDY119_00807: 50S ribosomal protein L10 [K02864]
- KDY119_00799: 50S ribosomal protein L11 [K02867]
- KDY119_00850: 50S ribosomal protein L13 [K02871]
- KDY119_00826: 50S ribosomal protein L14 [K02874]
- KDY119_00835: Trigger factor [K02876]
- KDY119_00823: 50S ribosomal protein L16, plastid [K02878]
- KDY119_00844: 50S ribosomal protein L17 [K02879]
- KDY119_00832: 50S ribosomal protein L18 [K02881]
- KDY119_01375: 50S ribosomal protein L19 [K02884]
- KDY119_01535: 50S ribosomal protein L20 [K02887]
- KDY119_02328: 50S ribosomal protein L21 [K02888]
- KDY119_00821: 50S ribosomal protein L22, chloroplastic [K02890]
- KDY119_00818: 50S ribosomal protein L23 [K02892]
- KDY119_00827: 50S ribosomal protein L24 [K02895]
- KDY119_02816: 50S ribosomal protein L25 [K02897]
- KDY119_02327: 50S ribosomal protein L27 [K02899]
- KDY119_03407: 50S ribosomal protein L28 [K02902]
- KDY119_02360: 50S ribosomal protein L28-1 [K02902]
- KDY119_00824: 50S ribosomal protein L29 [K02904]
- KDY119_00834: 50S ribosomal protein L30 [K02907]
- KDY119_02513: 50S ribosomal protein L31 [K02909]
- KDY119_03404: 50S ribosomal protein L31 type [K02909]
- KDY119_03409: 50S ribosomal protein L31 type [K02909]
- KDY119_03402: 50S ribosomal protein L32 [K02911]
- KDY119_02352: 50S ribosomal protein L32 [K02911]
- KDY119_00784: 50S ribosomal protein L33 [K02913]
- KDY119_03406: 50S ribosomal protein L33 [K02913]
- KDY119_00001: 50S ribosomal protein L34 [K02914]
- KDY119_01534: 50S ribosomal protein L35 [K02916]
- KDY119_00840: 50S ribosomal protein L36 [K02919]
- KDY119_03403: 50S ribosomal protein L36 [K02919]
- KDY119_00141: 16S ribosomal RNA [K01977]
- KDY119_01564: 16S ribosomal RNA [K01977]
- KDY119_02416: 16S ribosomal RNA [K01977]
- KDY119_01565: 23S ribosomal RNA [K01980]
- KDY119_00142: 23S ribosomal RNA [K01980]
- KDY119_02415: 23S ribosomal RNA [K01980]
- KDY119_00143: 5S ribosomal RNA [K01985]
- KDY119_01566: 5S ribosomal RNA [K01985]
- KDY119_02414: 5S ribosomal RNA [K01985]
